A KEGG organism pathway
Organism: Hyphomicrobium sp. MC1 (Prokaryotes > Bacteria > Alphaproteobacteria > Hyphomicrobium)
The steps and any description are KEGG's general ones. This genome's genes are matched to them by orthology.

Reaction sequence 1:
1. Pantothenate => D-4'-Phosphopantothenate. ATP + Pantothenate <=> ADP + D-4'-Phosphopantothenate (R03018, EC 2.7.1.33). Catalysed by type I pantothenate kinase: coaA (HYPMC_4544).
2. D-4'-Phosphopantothenate => (R)-4'-Phosphopantothenoyl-L-cysteine. CTP + D-4'-Phosphopantothenate + L-Cysteine <=> CMP + Diphosphate + (R)-4'-Phosphopantothenoyl-L-cysteine (R04231, EC 6.3.2.5). Catalysed by phosphopantothenoylcysteine decarboxylase / phosphopantothenate---cysteine ligase: coaBC (HYPMC_4746).
3. (R)-4'-Phosphopantothenoyl-L-cysteine => Pantetheine 4'-phosphate. (R)-4'-Phosphopantothenoyl-L-cysteine <=> Pantetheine 4'-phosphate + CO2 (R03269, EC 4.1.1.36). Catalysed by phosphopantothenoylcysteine decarboxylase / phosphopantothenate---cysteine ligase: coaBC.
4. Pantetheine 4'-phosphate <=> Dephospho-CoA. ATP + Pantetheine 4'-phosphate <=> Diphosphate + Dephospho-CoA (R03035, EC 2.7.7.3). Catalysed by pantetheine-phosphate adenylyltransferase: coaD (HYPMC_1354).
5. Dephospho-CoA => CoA. ATP + Dephospho-CoA <=> ADP + CoA (R00130, EC 2.7.1.24). Catalysed by dephospho-CoA kinase: coaE (HYPMC_4562).

Reaction sequence 2 (genes listed for only part of it):
1. L-Valine <=> 3-Methyl-2-oxobutanoic acid. L-Valine + 2-Oxoglutarate <=> 3-Methyl-2-oxobutanoic acid + L-Glutamate (R01214, EC 2.6.1.42). Catalysed by branched-chain amino acid aminotransferase: HYPMC_0944.
2. 3-Methyl-2-oxobutanoic acid => 2-Dehydropantoate. 5,10-Methylenetetrahydrofolate + 3-Methyl-2-oxobutanoic acid + H2O <=> Tetrahydrofolate + 2-Dehydropantoate (R01226, EC 2.1.2.11). Catalysed by 3-methyl-2-oxobutanoate hydroxymethyltransferase: panB (HYPMC_3182).
3. 2-Dehydropantoate <=> (R)-Pantoate. (R)-Pantoate + NADP+ <=> 2-Dehydropantoate + NADPH + H+ (R02472, EC 1.1.1.169). Catalysed by 2-dehydropantoate 2-reductase: HYPMC_4106, panE (HYPMC_4899).
4. New starting compound: L-Aspartate => beta-Alanine. Reaction R00489. No gene is listed for this step.
5. (R)-Pantoate + beta-Alanine => Pantothenate. ATP + (R)-Pantoate + beta-Alanine <=> AMP + Diphosphate + Pantothenate (R02473, EC 6.3.2.1). Catalysed by pantoate--beta-alanine ligase: panC (HYPMC_1106).

Further reactions:
* 3-Aminopropanal => beta-Alanine. 3-Aminopropanal + NAD+ + H2O <=> beta-Alanine + NADH + H+ (R00904, EC 1.2.1.3). Catalysed by aldehyde dehydrogenase (NAD+): HYPMC_0256.
* Pantetheine 4'-phosphate <=> Dephospho-CoA. Dephospho-CoA + H2O <=> Pantetheine 4'-phosphate + AMP (R03036, EC 3.6.1.9). Catalysed by nucleoside triphosphate diphosphatase: mazG (HYPMC_2066).
* CoA + Apo-[acyl-carrier protein] => Acyl-carrier protein + Adenosine 3',5'-bisphosphate. CoA + Apo-[acyl-carrier protein] <=> Adenosine 3',5'-bisphosphate + Acyl-carrier protein (R01625, EC 2.7.8.7, 2.7.8.-). Catalysed by holo-[acyl-carrier protein] synthase: acpS (HYPMC_1176); 4'-phosphopantetheinyl transferase: HYPMC_2654, HYPMC_2837.
* Pyruvate => (S)-2-Acetolactate. (S)-2-Acetolactate + CO2 <=> 2 Pyruvate (R00226, EC 2.2.1.6). Catalysed by acetolactate synthase I/II/III large subunit: ilvI (HYPMC_1458); acetolactate synthase I/III small subunit: ilvH (HYPMC_1461).
* (S)-2-Acetolactate => (R)-2,3-Dihydroxy-3-methylbutanoate. (R)-2,3-Dihydroxy-3-methylbutanoate + NADP+ <=> (S)-2-Acetolactate + NADPH + H+ (R04439, EC 1.1.1.86). Catalysed by ketol-acid reductoisomerase: ilvC (HYPMC_1464).
* (R)-2,3-Dihydroxy-3-methylbutanoate => 3-Methyl-2-oxobutanoic acid. (R)-2,3-Dihydroxy-3-methylbutanoate <=> 3-Methyl-2-oxobutanoic acid + H2O (R04441, EC 4.2.1.9). Catalysed by dihydroxy-acid dehydratase: HYPMC_2698, ilvD (HYPMC_2712).
* 3-Ureidopropionate => beta-Alanine. 3-Ureidopropionate + H2O <=> beta-Alanine + CO2 + Ammonia (R00905, EC 3.5.1.6). Catalysed by beta-ureidopropionase / N-carbamoyl-L-amino-acid hydrolase: HYPMC_4857.
* Pantetheine => Pantetheine 4'-phosphate. ATP + Pantetheine <=> ADP + Pantetheine 4'-phosphate (R02971, EC 2.7.1.33). Catalysed by type I pantothenate kinase: coaA.
* N-((R)-Pantothenoyl)-L-cysteine => (R)-4'-Phosphopantothenoyl-L-cysteine. ATP + N-((R)-Pantothenoyl)-L-cysteine <=> ADP + (R)-4'-Phosphopantothenoyl-L-cysteine (R04391, EC 2.7.1.33). Catalysed by type I pantothenate kinase: coaA.

Name of this pathway: Pantothenate and CoA biosynthesis - Hyphomicrobium sp. MC1
KEGG pathway hmc00770
Class: Metabolism > Metabolism of cofactors and vitamins

Modules complete in this genome:
* Valine/isoleucine biosynthesis, pyruvate => valine / 2-oxobutanoate => isoleucine (M00019)
* Coenzyme A biosynthesis, pantothenate => CoA (M00120)
